# Lipid metabolism > lipid degradation > fatty acid degradation > glyoxylate cycle > acetate-malate shunt > peroxisomal acetyl-CoA synthetase (ACN/BZU)

Organism: Lolium perenne
Source: MapMan bin assignment (PLAZA 5.0)

Genes assigned to this bin (2):
- V3.Lp_chr4_0G22030
- V3.Lp_chr4_0G22032

Identifier: 5.7.3.6.6.1
Parent bin: Lipid metabolism > lipid degradation > fatty acid degradation > glyoxylate cycle > acetate-malate shunt
